DNA replication in Marinomonas aquimarina

Class: Genetic information processing. Proteins placed by automatic annotation (unreviewed entries).

Member: ribonucleoside-diphosphate reductase (EC 1.17.4.1). Genes: nrdA (MAQ5080_00543, A0A1A8T4S0)
  a 2'-deoxyribonucleoside 5'-diphosphate + [thioredoxin]-disulfide + H2O = a ribonucleoside 5'-diphosphate + [thioredoxin]-dithiol [RHEA:23252]
Other members. Genes: nrdB (MAQ5080_00544, A0A1A8T336)
